glycolysis IV (plant cytosol)

Organism: Manihot esculenta
Source: CassavaCyc enzyme list, placed on PMN pathways by enzyme name (computationally predicted pathway/genome database)

Reaction steps:
1. ATP + β-D-fructofuranose 6-phosphate => H+ + ADP + β-D-fructofuranose 1,6-bisphosphate (EC 2.7.1.11; 6PFRUCTPHOS-RXN)
   enzyme: 6-phosphofructokinase, encoded by Manes.11G031700, Manes.03G029300, Manes.05G157500, Manes.16G076300, Manes.16G106600, Manes.12G128200, Manes.13G098500, Manes.18G022600, Manes.14G038800, Manes.09G077800, Manes.09G085200
2. β-D-fructofuranose 6-phosphate + diphosphate => H+ + phosphate + β-D-fructofuranose 1,6-bisphosphate (EC 2.7.1.90; 2.7.1.90-RXN)
   enzyme: diphosphate:fructose-6-phosphate 1-phosphotransferase, encoded by Manes.08G067100, Manes.16G002600, Manes.05G129500, Manes.17G026900, Manes.18G001100
3. β-D-fructofuranose 1,6-bisphosphate <=> glycerone phosphate + D-glyceraldehyde 3-phosphate (EC 4.1.2.13; F16ALDOLASE-RXN)
   enzyme: fructose-bisphosphate aldolase, encoded by Manes.11G158000, Manes.05G202700, Manes.01G004600, Manes.04G007900, Manes.06G063500, Manes.01G143100, Manes.04G083800, Manes.07G000100, Manes.14G108900, Manes.02G101600, Manes.08G021400
   follows step 1
4. glycerone phosphate <=> D-glyceraldehyde 3-phosphate (EC 5.3.1.1; TRIOSEPISOMERIZATION-RXN)
   enzyme: triose-phosphate isomerase, encoded by Manes.11G089900, Manes.01G173500, Manes.04G078300, Manes.07G116700, Manes.02G132800
5. D-glyceraldehyde 3-phosphate + phosphate + NAD+ <=> H+ + 3-phospho-D-glyceroyl phosphate + NADH (EC 1.2.1.12; GAPOXNPHOSPHN-RXN)
   enzyme: glyceraldehyde-3-phosphate dehydrogenase, encoded by Manes.15G156700, Manes.11G072400, Manes.05G125200, Manes.12G015500, Manes.13G015200, Manes.17G107100, Manes.18G003300, Manes.14G007500, Manes.06G176700, Manes.14G054600, Manes.04G096300, Manes.06G116400
   follows step 3
6. 3-phospho-D-glyceroyl phosphate + ADP <=> 3-phospho-D-glycerate + ATP (EC 2.7.2.3; PHOSGLYPHOS-RXN)
   enzyme: phosphoglycerate kinase, encoded by Manes.14G008900, Manes.14G009000, Manes.09G066828, Manes.06G176400, Manes.06G176500
7. D-glyceraldehyde 3-phosphate + NADP+ + H2O => 2 H+ + 3-phospho-D-glycerate + NADPH (EC 1.2.1.9; 1.2.1.9-RXN)
   enzyme: NADP-dependent glyceraldehyde-3-phosphate dehydrogenase, encoded by Manes.16G128400, Manes.14G112200
   follows step 4
8. 3-phospho-D-glycerate <=> 2-phospho-D-glycerate (EC 5.4.2.12; 3PGAREARR-RXN)
   enzyme: 2,3-bisphosphoglycerate-independent phosphoglycerate mutase, encoded by Manes.08G166700, Manes.02G064400, Manes.09G120000
   follows step 6
9. 2-phospho-D-glycerate <=> phosphoenolpyruvate + H2O (EC 4.2.1.11; 2PGADEHYDRAT-RXN)
   enzyme: enolase, encoded by Manes.01G023200, Manes.09G060608, Manes.01G165700, Manes.14G033200, Manes.08G020200
10. H+ + phosphoenolpyruvate + ADP => pyruvate + ATP (EC 2.7.1.40; PEPDEPHOS-RXN)
   enzyme: pyruvate kinase, encoded by Manes.10G054450, Manes.15G170100, Manes.16G035000, Manes.17G052300, Manes.03G171200, Manes.09G007300, Manes.14G007380, Manes.06G155200, Manes.09G061100, Manes.14G019870, Manes.07G056100, Manes.07G056300, Manes.15G034400, Manes.09G143000, Manes.04G160400, Manes.08G018800, Manes.08G050700

Genes (76): Manes.11G031700, Manes.03G029300, Manes.05G157500, Manes.16G076300, Manes.16G106600, Manes.12G128200, Manes.13G098500, Manes.18G022600, Manes.14G038800, Manes.09G077800, Manes.09G085200, Manes.08G067100, Manes.16G002600, Manes.05G129500, Manes.17G026900, Manes.18G001100, Manes.11G158000, Manes.05G202700, Manes.01G004600, Manes.04G007900, Manes.06G063500, Manes.01G143100, Manes.04G083800, Manes.07G000100, Manes.14G108900, Manes.02G101600, Manes.08G021400, Manes.11G089900, Manes.01G173500, Manes.04G078300, Manes.07G116700, Manes.02G132800, Manes.15G156700, Manes.11G072400, Manes.05G125200, Manes.12G015500, Manes.13G015200, Manes.17G107100, Manes.18G003300, Manes.14G007500, Manes.06G176700, Manes.14G054600, Manes.04G096300, Manes.06G116400, Manes.14G008900, Manes.14G009000, Manes.09G066828, Manes.06G176400, Manes.06G176500, Manes.16G128400, Manes.14G112200, Manes.08G166700, Manes.02G064400, Manes.09G120000, Manes.01G023200, Manes.09G060608, Manes.01G165700, Manes.14G033200, Manes.08G020200, Manes.10G054450, Manes.15G170100, Manes.16G035000, Manes.17G052300, Manes.03G171200, Manes.09G007300, Manes.14G007380, Manes.06G155200, Manes.09G061100, Manes.14G019870, Manes.07G056100, Manes.07G056300, Manes.15G034400, Manes.09G143000, Manes.04G160400, Manes.08G018800, Manes.08G050700

Identifier: PWY-1042
Synonyms: glycolysis 4
Pathway class: Glycolysis
Part of: superpathway of cytosolic glycolysis (plants), pyruvate dehydrogenase and TCA cycle
Linked pathways: β-D-fructofuranose 6-phosphate -> sucrose degradation III (sucrose invertase)
Evidence in the reference record: computational

Summary (from the reference record of this pathway):
General Background Glycolysis, which was first studied as a pathway for the utilization of glucose, is one of the components of central metabolism, the other two being the pentose phosphate pathway and the TCA cycle II (plants and fungi). As such, its functioning is essential under all conditions of growth because it produces six (β-D-glucose 6-phosphate, β-D-fructofuranose 6-phosphate, glycerone phosphate, 3-phospho-D-glycerate, phosphoenolpyruvate, and pyruvate) of the 13 precursor metabolites that are the starting materials for the biosynthesis of building blocks for macromolecules and other needed small molecules. Glycolysis can be found, if at least in part, in all organisms. Glycolysis has evolved as a catabolic anaerobic pathway that fulfills two essential functions: i) it oxidizes hexoses to generate ATP, reductants and pyruvate, and ii) it is an amphibolic pathway (pathway that involves both catabolism and anabolism) because it can reversibly produce hexoses from various low-molecular weight molecules. Because various degradation pathways feed into glycolysis at many different points, glycolysis or portions of it run in the forward or reverse direction, depending on the carbon source being utilized, in order to satisfy the cell's need for precursor metabolites. This switching of direction is possible because all but two of the enzymatic reactions comprising glycolysis are reversible, and the conversions catalyzed by the two exceptions are rendered functionally reversible by other enzymes (fructose-1,6-bisphosphatase I and phosphoenolpyruvate synthetase) that catalyze different irreversible reactions flowing in the opposite direction. About This Pathway In plants, glycolysis is the predominant pathway fueling respiration (see TCA cycle I (prokaryotic)) because, unlike animal mitochondria, plant mitochondria rarely respire fatty acids. In plants, this pathway occurs in two different subcellular locations: the cytosol and plastids, which are the sites of sucrose degradation III (sucrose invertase) and starch degradation I, respectively. Whereas the plastidic glycolysis pathway (see glycolysis I (from glucose 6-phosphate)) is identical to the conventional microbial glycolysis, the cytosolic pathway (i.e. this pathway) is slightly modified. These pathways can interact with one another though the action of highly selective transporters present in the inner plastid envelope. In chloroplasts in the dark, as well as in plastids of non-photosynthetic tissues, the primary function of glycolysis I (from glucose 6-phosphate) is the degradation of starch to generate carbon skeletons, reductants and ATP for anabolic pathways such as that of fatty acid biosynthesis initiation I via pyruvate decarboxylation to acetyl CoA. In the cytosol, the same products are generated from the degradation of sucrose. In the cytosol, there are two alternative reactions to the plastidic pathway: EC 2.7.1.90 and EC 1.2.1.9. The former represents an alternative to EC 2.7.1.11; this reaction utilizes diphosphate rather than ATP to convert β-D-fructofuranose 6-phosphate to β-D-fructofuranose 1,6-bisphosphate. The plant cytosol lacks soluble inorganic alkaline pyrophosphatases (PPiases) and, consequently, contains higher concentrations of diphosphate (up to 0.3 mM ). It has been proposed that the utilization of pyrophosphate rather than that of ATP in glycolysis is favored under nutritional Pi deprivation or oxygen deficiency [PMID 15012287]. The latter reaction, EC 1.2.1.9, provides a bypass between D-glyceraldehyde 3-phosphate and 3-phospho-D-glycerate, which allows for their conversion without phosphorylation by a non-phosphorylating glyceraldehyde 3-P dehydrogenase [PMID 15012287, 16927206]. This reaction produces NADPH but not ATP.
